A KEGG organism pathway
Organism: Marinobacterium sp. LSUCC0821 (Prokaryotes > Bacteria > other Gammaproteobacteria > Marinobacterium)
Genes are placed on KEGG's reference pathway by orthology. The organism may not use every step.
Only part of this genome's gene assignments is listed here.

[Genes]
HH196_07825: dihydrofolate reductase [K00287; EC 1.5.1.3]
metH (HH196_05115): methionine synthase [K00548; EC 2.1.1.13]
HH196_07830: thymidylate synthase [K00560; EC 2.1.1.45]
HH196_10040: serine hydroxymethyltransferase [K00600; EC 2.1.2.1]
HH196_07915: 5-formyltetrahydrofolate cyclo-ligase [K01934; EC 6.3.3.2]

Name of this pathway: Folate transport and metabolism - Marinobacterium sp. LSUCC0821
KEGG pathway marl04981
Class: Organismal Systems > Digestive system
